A KEGG organism pathway
Organism: Leishmania braziliensis (Eukaryotes > Protists > Euglenozoa > Kinetoplasts)
Genes are placed on KEGG's reference pathway by orthology. The organism may not use every step.

## Reactions
- 7,8-Dihydroneopterin 3'-triphosphate => 7,8-Dihydroneopterin. 7,8-Dihydroneopterin 3'-triphosphate + 3 H2O <=> 7,8-Dihydroneopterin + 3 Orthophosphate (R04620, EC 3.1.3.1). Catalysed by alkaline phosphatase D: LBRM_18_1090.
- Dihydropteroate => Dihydrofolate. ATP + Dihydropteroate + L-Glutamate <=> ADP + Orthophosphate + Dihydrofolate (R02237, EC 6.3.2.17). Catalysed by folylpolyglutamate synthase: FPGS (LBRM_35_2820).
- Dihydrofolate <=> Tetrahydrofolate. Tetrahydrofolate + NAD+ <=> Dihydrofolate + NADH + H+ (R00936, EC 1.5.1.3). Catalysed by dihydrofolate reductase / thymidylate synthase: LBRM_06_0830.
- Dihydrofolate <=> Tetrahydrofolate. Tetrahydrofolate + NADP+ <=> Dihydrofolate + NADPH + H+ (R00939, EC 1.5.1.3). Catalysed by dihydrofolate reductase / thymidylate synthase: LBRM_06_0830.
- Dihydrofolate <=> Folate. Dihydrofolate + NAD+ <=> Folate + NADH + H+ (R02235, EC 1.5.1.3). Catalysed by dihydrofolate reductase / thymidylate synthase: LBRM_06_0830.
- Folate => Tetrahydrofolate. Tetrahydrofolate + 2 NAD+ <=> Folate + 2 NADH + 2 H+ (R00937, EC 1.5.1.3). Catalysed by dihydrofolate reductase / thymidylate synthase: LBRM_06_0830.
- Tetrahydrofolate <=> THF-L-glutamate. ATP + Tetrahydrofolate + L-Glutamate <=> ADP + Orthophosphate + THF-L-glutamate (R00942, EC 6.3.2.17). Catalysed by folylpolyglutamate synthase: FPGS.
- Folate => Tetrahydrofolate. Tetrahydrofolate + 2 NADP+ <=> Folate + 2 NADPH + 2 H+ (R00940, EC 1.5.1.3). Catalysed by dihydrofolate reductase / thymidylate synthase: LBRM_06_0830.
- Dihydrofolate <=> Folate. Dihydrofolate + NADP+ <=> Folate + NADPH + H+ (R02236, EC 1.5.1.3). Catalysed by dihydrofolate reductase / thymidylate synthase: LBRM_06_0830.
- Tetrahydrobiopterin => 4a-Hydroxytetrahydrobiopterin. L-Phenylalanine + Tetrahydrobiopterin + Oxygen <=> L-Tyrosine + 4a-Hydroxytetrahydrobiopterin (R07211, EC 1.14.16.1). Catalysed by phenylalanine-4-hydroxylase: PAH (LBRM_28_1380).
- 4a-Hydroxytetrahydrobiopterin => Dihydrobiopterin. 4a-Hydroxytetrahydrobiopterin <=> Dihydrobiopterin + H2O (R04734, EC 4.2.1.96). Catalysed by 4a-hydroxytetrahydrobiopterin dehydratase: LBRM_19_0100.
- Dihydrobiopterin <=> Tetrahydrobiopterin. Dihydrobiopterin + NADH + H+ <=> Tetrahydrobiopterin + NAD+ (R01793, EC 1.5.1.34). Catalysed by dihydropteridine reductase: LBRM_20_3970.
- Dihydrobiopterin <=> Tetrahydrobiopterin. Dihydrobiopterin + NADPH + H+ <=> Tetrahydrobiopterin + NADP+ (R01794, EC 1.5.1.34). Catalysed by dihydropteridine reductase: LBRM_20_3970.
- 7,8-Dihydrobiopterin => Tetrahydrobiopterin. Tetrahydrobiopterin + NADP+ <=> 7,8-Dihydrobiopterin + NADPH + H+ (R11765, EC 1.5.1.33). Catalysed by pteridine reductase: PTR1 (LBRM_23_0300).
- Biopterin => Tetrahydrobiopterin. Tetrahydrobiopterin + 2 NADP+ <=> Biopterin + 2 NADPH + 2 H+ (R01812, EC 1.5.1.33). Catalysed by pteridine reductase: PTR1.
- Biopterin => 7,8-Dihydrobiopterin. 7,8-Dihydrobiopterin + NADP+ <=> Biopterin + NADPH + H+ (R12644, EC 1.5.1.33). Catalysed by pteridine reductase: PTR1.
- THF-polyglutamate <=> THF-polyglutamate. ATP + THF-polyglutamate(n) + L-Glutamate <=> ADP + Orthophosphate + THF-polyglutamate(n+1) (R04241, EC 6.3.2.17). Catalysed by folylpolyglutamate synthase: FPGS.

The pathway described above: Folate biosynthesis - Leishmania braziliensis
KEGG pathway lbz00790
Class: Metabolism > Metabolism of cofactors and vitamins
